Galactosylcyclitol biosynthesis

Organism: Aegilops umbellulata
Source: Plant Reactome R-AUM-1119341; GO: carbohydrate derivative biosynthetic process (GO:1901137)

Inferred computationally, by protein orthology, from the curated rice pathway; names of forms and residue numbers follow that pathway's proteins.

Part of: Secondary metabolism

Steps (the source gives no order):

Step 1. D-ononitol+galactinol->D-galactosylononitol+myo-inositol
Inputs: D-ononitol + galactinol
Outputs: D-galactosylononitol + myo-inositol
Location: cytosol
Where:
  galactinol = alpha-D-galactosyl-(1->3)-1D-myo-inositol

Step 2. D-pinitol+galactinol->galactopinitol A+myo-inositol
Inputs: D-pinitol + galactinol
Outputs: galactopinitol A + myo-inositol
Location: cytosol
Enzyme or catalyst: galactosyltransferase family, hexosyltransferase activity (EC 2.4.1)
Where:
  galactosyltransferase family = any of AeUmb.TA1851.r1.7UG0033770, AeUmb.TA1851.r1.4UG0021800, AeUmb.TA1851.r1.5UG0004110, AeUmb.TA1851.r1.5UG0024370, AeUmb.TA1851.r1.7UG0011310

Participating genes (5): AeUmb.TA1851.r1.4UG0021800, AeUmb.TA1851.r1.5UG0004110, AeUmb.TA1851.r1.5UG0024370, AeUmb.TA1851.r1.7UG0011310, AeUmb.TA1851.r1.7UG0033770